Glutathione metabolism in Shewanella hanedai

Class: Sulfur metabolism. Proteins placed by automatic annotation (unreviewed entries).

Member: glutathione gamma-glutamate hydrolase (EC 3.4.19.13); gamma-glutamyltransferase (EC 2.3.2.2). Genes: ggt (FN961_14400, A0A553JMG8)
  an S-substituted glutathione + H2O = an S-substituted L-cysteinylglycine + L-glutamate [RHEA:59468]
  glutathione + H2O = L-cysteinylglycine + L-glutamate [RHEA:28807]
  an N-terminal (5-L-glutamyl)-[peptide] + an alpha-amino acid = 5-L-glutamyl amino acid + an N-terminal L-alpha-aminoacyl-[peptide] [RHEA:23904]
